Organism: Olea europaea var. sylvestris

Inferred computationally, by protein orthology, from the curated rice pathway; names of forms and residue numbers follow that pathway's proteins.

Steps in order:

Step 1: glutathione peroxidase
H2O2 + 2 GSH -> GSSG + 2 H2O
Compartment: cytosol
Catalyst: Glutathione peroxidase., glutathione peroxidase activity (EC 1.11.1.9)
Where:
  GSH = glutathionate(1-)
  GSSG = glutathione disulfide(2-)
  Glutathione peroxidase. = any of OE9A093520, Homologues of glutathione peroxidase (LOC_OS06G08670.1), Homologues of glutathione peroxidase domain containing protein (LOC_OS04G46960.1), Homologues of glutathione peroxidase (LOC_OS11G18170.1)
  Homologues of glutathione peroxidase (LOC_OS06G08670.1) = any of OE9A017332, OE9A086410
  Homologues of glutathione peroxidase domain containing protein (LOC_OS04G46960.1) = any of OE9A024348, OE9A035552, OE9A094589, OE9A102751
  Homologues of glutathione peroxidase (LOC_OS11G18170.1) = any of OE9A102113, OE9A032703, OE9A094057
Leads to: step 2

Step 2: Glutathione-disulfide reductase
GSSG + NADPH + H+ -> 2 GSH + NADP+
Compartment: cytosol
Catalyst: Glutathione-disulfide reductase., glutathione-disulfide reductase (NADPH) activity (EC 1.8.1.7)
Where:
  Glutathione-disulfide reductase. = any of Homologues of glutathione-disulfide reductase (LOC_OS02G56850.1), Homologues of glutathione-disulfide reductase (LOC_OS03G06740.1)
  Homologues of glutathione-disulfide reductase (LOC_OS02G56850.1) = any of OE9A117561, OE9A000198, OE9A091299
  Homologues of glutathione-disulfide reductase (LOC_OS03G06740.1) = any of OE9A112067, OE9A079076, OE9A021501
Leads to: step 1

Participating genes (16): OE9A000198, OE9A017332, OE9A021501, OE9A024348, OE9A032703, OE9A035552, OE9A079076, OE9A086410, OE9A091299, OE9A093520, OE9A094057, OE9A094589, OE9A102113, OE9A102751, OE9A112067, OE9A117561

These steps make up the pathway: Glutathione redox reactions I
Plant Reactome R-OES-1119437

Part of: Cofactor biosyntheses